N-acetylneuraminate metabolism in Actinokineospora iranica

Class: Amino-sugar metabolism. Proteins placed by automatic annotation (unreviewed entries).

Member: N-acylneuraminate cytidylyltransferase (EC 2.7.7.43). Genes: SAMN05216174_104154 (A0A1G6P9F7)
  an N-acylneuraminate + CTP = a CMP-N-acyl-beta-neuraminate + diphosphate [RHEA:11344]
